4-aminobutanoate degradation in Fusarium vanettenii 77-13-4

Class: Amino-acid degradation. Proteins placed by automatic annotation (unreviewed entries).

Member: succinate-semialdehyde dehydrogenase (NAD(+)) (EC 1.2.1.24); succinate-semialdehyde dehydrogenase [NAD(P)(+)] (EC 1.2.1.16); succinate-semialdehyde dehydrogenase (NADP(+)) (EC 1.2.1.79). Genes: NECHADRAFT_31648 (C7YIE3), NECHADRAFT_79248 (C7YQW5), NECHADRAFT_97776 (C7Z2Q3), NECHADRAFT_64833 (C7ZDV9)
  succinate semialdehyde + NAD(+) + H2O = succinate + NADH + 2 H(+) [RHEA:13217]
  succinate semialdehyde + NADP(+) + H2O = succinate + NADPH + 2 H(+) [RHEA:13213]
